LPS lipid A biosynthesis in Pseudooceanicola marinus

Class: Bacterial outer membrane biogenesis. Proteins placed by automatic annotation (unreviewed entries).

Member: glucosamine-1-phosphate N-acetyltransferase (EC 2.3.1.157); UDP-N-acetylglucosamine diphosphorylase (EC 2.7.7.23). Genes: glmU_1 (PSM7751_02395, A0A1X6ZES2)
  alpha-D-glucosamine 1-phosphate + acetyl-CoA = N-acetyl-alpha-D-glucosamine 1-phosphate + CoA + H(+) [RHEA:13725]
  N-acetyl-alpha-D-glucosamine 1-phosphate + UTP + H(+) = UDP-N-acetyl-alpha-D-glucosamine + diphosphate [RHEA:13509]
Member: UDP-3-O-(3-hydroxymyristoyl)glucosamine N-acyltransferase (EC 2.3.1.191). Genes: lpxD (PSM7751_00930, A0A1X6YPT2)
  a UDP-3-O-[(3R)-3-hydroxyacyl]-alpha-D-glucosamine + a (3R)-hydroxyacyl-[ACP] = a UDP-2-N,3-O-bis[(3R)-3-hydroxyacyl]-alpha-D-glucosamine + holo-[ACP] + H(+) [RHEA:53836]
